tetrapyrrole biosynthesis I (from glutamate) in Chlorella ohadii
Subsystem of Chlorella Ohadii GEM (fayazsoleymani/c_ohadii_GEM), a genome-scale metabolic model of Chlorella ohadii. It holds 6 reactions and 6 genes.
The model file names no subsystems; reactions are grouped by the subsystem or pathway that their identifiers have in BiGG, VMH, KEGG or MetaCyc, so a group may be only a fragment of its pathway.

reaction | equation | compartment | EC | gene rule | PMID
DEOXYADENYLATE-KINASE-RXN: dAMP kinase | ATP + dAMP → dADP + ADP | cytoplasm | 2.7.4.13, 2.7.4.11 | KAI7840281.1 | -
RXN-17871: N-terminal L-methionine Nalpha-acetyltransferase | acetyl-CoA + L-methionyl-L-threonyl-Protein → CoA + N-Ac-L-methionyl-L-threonyl-Protein + H+ | cytoplasm | 2.3.1.258 | KAI7838932.1 | -
RXN-20554: N-acyl-1-acyl-2-lysophosphatidylethanolamine phosphodiesterase;N-acyl-1-acyl-lysophosphatidylethanolamine sn-1 acylhydrolase | N-Acyl-2-lyso-PE + H2O → Fatty-Acids + Glycero-3-Phospho-N-Acylethanolamine + H+ | mitochondrion | 3.1.1.4 | KAI7842294.1 | -
RXN-8024: all-trans phytofluene desaturase | Acceptor + all-trans phytofluene → all-trans-zeta-carotene + Donor-H2 | cytoplasm | - | KAI7846472.1 | -
RXN-12128: beta-sitosterol glucosyltransferase | UDP-alpha-D-glucose + sitosterol → beta-sitosterol 3-O-beta-D-glucoside + UDP + H+ | cytoplasm | 2.4.1.173 | KAI7841768.1 | -
LEUKOTRIENE-A4-HYDROLASE-RXN: leukotriene A-4 hydrolase | leukotriene A4 [endoplasmicReticulum] + H2O [endoplasmicReticulum] + 2.10442e-05 prot_KAI7844455.1 [0] → leukotriene B4 [endoplasmicReticulum] | several | 3.3.2.6 | KAI7837927.1 | -

Genes: KAI7840281.1, KAI7838932.1, KAI7842294.1, KAI7846472.1, KAI7841768.1, KAI7837927.1